Organism: Nitratireductor pacificus pht-3B. Proteins placed by automatic annotation (unreviewed entries).

Member: anhydro-N-acetylmuramic acid kinase (EC 2.7.1.170). Genes: anmK (NA2_04276, K2MRJ1)
  1,6-anhydro-N-acetyl-beta-muramate + ATP + H2O = N-acetyl-D-muramate 6-phosphate + ADP + H(+) [RHEA:24952]
Member: N-acetylmuramic acid 6-phosphate etherase (EC 4.2.1.126). Genes: murQ (NA2_04306, K2N777)
  N-acetyl-D-muramate 6-phosphate + H2O = N-acetyl-D-glucosamine 6-phosphate + (R)-lactate [RHEA:26410]

Pathway: peptidoglycan recycling (cell wall biogenesis) in Nitratireductor pacificus pht-3B.
